Mycobacteroides abscessus subsp. abscessus CF01911-01841
========================================================

Carbohydrate-active enzymes of this genome, by CAZy family (locus or protein name [GenBank protein]).
Taxonomy ID: 1185650
Lineage: cellular organisms; Bacteria; Bacillati; Actinomycetota; Actinomycetes; Mycobacteriales; Mycobacteriaceae; Mycobacteroides; Mycobacteroides abscessus
Glycoside Hydrolases (GH) in 27 proteins; GlycosylTransferases (GT) in 43 proteins; Carbohydrate Esterases (CE) in 17 proteins; Carbohydrate-Binding Modules (CBM) in 5 proteins

GH1
  QMY60_15955 [XMA68019.1]
GH3
  QMY60_22030 [XMA71985.1]
GH6
  QMY60_23660 [XMA69372.1]
GH13
  QMY60_08050 [XMA70884.1]
  QMY60_07550 [XMA70799.1]
GH15
  QMY60_08560 [XMA70977.1]
  QMY60_03045 (OtsB) [XMA71630.1]
GH16
  QMY60_09010 [XMA71735.1]
  QMY60_23475 [XMA69341.1]
GH27
  QMY60_21470 [XMA68995.1]
GH38
  QMY60_21085 [XMA68922.1]
GH57
  QMY60_16835 (fragment) [XMA71883.1]
GH63
  QMY60_23995 [XMA69434.1]
GH76
  QMY60_21240 [XMA68953.1]
GH183
  QMY60_01865 [XMA71600.1]
  QMY60_17280 [XMA68251.1]
GH184
  QMY60_02020 [XMA69828.1]
GHnc
  QMY60_07770 [XMA70838.1]
  QMY60_04575 [XMA70271.1]
  QMY60_07025 [XMA70708.1]
  QMY60_23775 [XMA69394.1]
  QMY60_23680 [XMA69375.1]
  QMY60_20340 [XMA68792.1]
  QMY60_05975 [XMA71679.1]
  QMY60_08330 [XMA70933.1]
GT1
  QMY60_23240 [XMA69300.1]
  QMY60_20460 [XMA68811.1]
  QMY60_15100 [XMA67866.1]
  QMY60_23245 [XMA69301.1]
  QMY60_20500 [XMA71958.1]
  QMY60_20475 [XMA68814.1]
GT2
  QMY60_19035 (MftF) [XMA68568.1]
  QMY60_17965 [XMA71905.1]
  QMY60_02680 [XMA69942.1]
  QMY60_10840 [XMA71379.1]
  QMY60_04700 [XMA70292.1]
  QMY60_00860 [XMA69622.1]
  QMY60_01015 [XMA69650.1]
GT4
  QMY60_06955 (GlgA) [XMA70694.1]
  QMY60_20230 (MshA) [XMA68773.1]
  QMY60_05220 [XMA70382.1]
  QMY60_19590 [XMA68665.1]
  QMY60_05225 [XMA70383.1]
  QMY60_10715 [XMA71360.1]
  QMY60_05200 [XMA70378.1]
  QMY60_16840 [XMA68171.1]
  QMY60_22140 [XMA69107.1]
  QMY60_09700 [XMA71177.1]
  QMY60_14260 [XMA67719.1]
GT20
  QMY60_20675 [XMA68848.1]
GT28
  QMY60_09850 (MurG) [XMA71201.1]
GT35
  QMY60_07555 (GlgP) [XMA70800.1]
  QMY60_09080 [XMA71068.1]
GT39
  QMY60_05745 [XMA70479.1]
GT51
  QMY60_02185 (Pona2) [XMA69855.1]
  QMY60_23900 [XMA72026.1]
GT53
  QMY60_00935 [XMA69635.1]
  QMY60_00930 [XMA69634.1]
  QMY60_00950 [XMA69638.1]
GT81
  QMY60_06930 [XMA70690.1]
GT85
  QMY60_00955 [XMA69639.1]
GT87
  QMY60_06725 [XMA70652.1]
  QMY60_01535 [XMA69743.1]
  QMY60_00485 [XMA69552.1]
  QMY60_09745 [XMA71184.1]
GT89
  QMY60_00875 (ZomB) [XMA72045.1]
GT119
  QMY60_09845 (FtsW) [XMA71200.1]
  QMY60_00190 [XMA69500.1]
CE1
  QMY60_00885 [XMA69626.1]
  QMY60_08120 [XMA70897.1]
  QMY60_00890 [XMA69627.1]
  QMY60_00880 [XMA69625.1]
CE4
  QMY60_06370 [XMA70594.1]
  QMY60_02445 [XMA69898.1]
  QMY60_14470 (PuuE) [XMA71834.1]
CE5
  QMY60_18710 [XMA71915.1]
  QMY60_18700 [XMA71914.1]
  QMY60_18930 [XMA68549.1]
  QMY60_16350 [XMA68086.1]
  QMY60_18715 [XMA68509.1]
  QMY60_21770 [XMA71981.1]
CE9
  QMY60_01950 (NagA) [XMA69815.1]
CE14
  QMY60_06780 (MshB) [XMA70663.1]
  QMY60_06190 (McA) [XMA70560.1]
  QMY60_20020 (McA) [XMA68741.1]
CBM2
  QMY60_12610 [XMA67421.1]
CBM48+GH13
  QMY60_13255 (GlgX) [XMA67539.1]
  QMY60_07545 (GlgB) [XMA71706.1]
CBM50
  QMY60_11690 [XMA71529.1]
CBM50+CBM50+CBM50
  QMY60_23780 [XMA69395.1]